Pathway: Selenocompound metabolism - Chitinophaga pollutisoli
KEGG pathway cpol00450
Organism: Chitinophaga pollutisoli (Prokaryotes > Bacteria > Bacteroidota > Chitinophaga)
The steps and any description are KEGG's general ones. This genome's genes are matched to them by orthology.
Only part of this genome's gene assignments is listed here.
Class: Metabolism > Metabolism of other amino acids

Reactions:
  Selenate => Adenylyl selenate. ATP + Selenate <=> Diphosphate + Adenylyl selenate (R04929, EC 2.7.7.4). Catalysed by sulfate adenylyltransferase subunit 1: WJU16_06815; sulfate adenylyltransferase subunit 2: cysD (WJU16_06810).
  L-Selenocystathionine => Selenohomocysteine. L-Selenocystathionine + H2O <=> Selenohomocysteine + Ammonia + Pyruvate (R04941, EC 4.4.1.13). Catalysed by cysteine-S-conjugate beta-lyase: WJU16_11805.
  Selenohomocysteine => L-Selenomethionine. Selenohomocysteine + 5-Methyltetrahydropteroyltri-L-glutamate <=> L-Selenomethionine + Tetrahydropteroyltri-L-glutamate (R09365, EC 2.1.1.14). Catalysed by 5-methyltetrahydropteroyltriglutamate--homocysteine methyltransferase: metE (WJU16_15260).
  L-Selenomethionine => Methaneselenol. L-Selenomethionine + H2O <=> Methaneselenol + Ammonia + 2-Oxobutanoate (R04770, EC 4.4.1.11). Catalysed by methionine-gamma-lyase: WJU16_17345.
  L-Selenomethionine => Selenomethionyl-tRNA(Met). ATP + L-Selenomethionine + tRNA(Met) <=> AMP + Diphosphate + Selenomethionyl-tRNA(Met) (R04773, EC 6.1.1.10). Catalysed by methionyl-tRNA synthetase: metG (WJU16_09765).
